KDO(2)-lipid A biosynthesis in Pseudomonas indica

Class: Glycolipid biosynthesis. Proteins placed by automatic annotation (unreviewed entries).

Sub-pathway: KDO(2)-lipid A from CMP-3-deoxy-D-manno-octulosonate and lipid IV(A)
Step 3 of 4: Kdo2-lipid IVA acyltransferase (EC 2.3.1.241). Genes: lpxL (SAMN05216186_102308, A0A1G8VP88)
  an alpha-Kdo-(2->4)-alpha-Kdo-(2->6)-lipid IVA + a fatty acyl-[ACP] = an alpha-Kdo-(2->4)-alpha-Kdo-(2->6)-(acyl)-lipid IVA + holo-[ACP] [RHEA:69396]

Not placed at a step:
Other members. Genes: acpP (SAMN05216186_104306, A0A1G8ZI75)
